N-acetylneuraminate degradation in Aristophania vespae

Class: Amino-sugar metabolism. Proteins placed by automatic annotation (unreviewed entries).

Sub-pathway: D-fructose 6-phosphate from N-acetylneuraminate
Step 5 of 5: glucosamine-6-phosphate deaminase (EC 3.5.99.6). Genes: nagB (GT348_07460, A0A6P1NBP3)
  alpha-D-glucosamine 6-phosphate + H2O = beta-D-fructose 6-phosphate + NH4(+) [RHEA:12172]
